Glutathione metabolism in Smittium culicis

Class: Sulfur metabolism. Proteins placed by automatic annotation (unreviewed entries).

Member: gamma-glutamyltransferase (EC 2.3.2.2); glutathione gamma-glutamate hydrolase (EC 3.4.19.13). Genes: AYI69_g4442 (A0A1R1YDI9)
  an N-terminal (5-L-glutamyl)-[peptide] + an alpha-amino acid = 5-L-glutamyl amino acid + an N-terminal L-alpha-aminoacyl-[peptide] [RHEA:23904]
  glutathione + H2O = L-cysteinylglycine + L-glutamate [RHEA:28807]
  an S-substituted glutathione + H2O = an S-substituted L-cysteinylglycine + L-glutamate [RHEA:59468]
Member: gamma-glutamyltransferase (EC 2.3.2.2); glutathione gamma-glutamate hydrolase (EC 3.4.19.13). Genes: AYI69_g8583 (A0A1R1XIU5), AYI69_g4344 (A0A1R1Y3D7)
  an N-terminal (5-L-glutamyl)-[peptide] + an alpha-amino acid = 5-L-glutamyl amino acid + an N-terminal L-alpha-aminoacyl-[peptide] [RHEA:23904]
  an S-substituted glutathione + H2O = an S-substituted L-cysteinylglycine + L-glutamate [RHEA:59468]
  glutathione + H2O = L-cysteinylglycine + L-glutamate [RHEA:28807]
Member: glutathione gamma-glutamate hydrolase (EC 3.4.19.13); gamma-glutamyltransferase (EC 2.3.2.2). Genes: AYI70_g9246 (A0A1R1XCA3)
  glutathione + H2O = L-cysteinylglycine + L-glutamate [RHEA:28807]
  an N-terminal (5-L-glutamyl)-[peptide] + an alpha-amino acid = 5-L-glutamyl amino acid + an N-terminal L-alpha-aminoacyl-[peptide] [RHEA:23904]
  an S-substituted glutathione + H2O = an S-substituted L-cysteinylglycine + L-glutamate [RHEA:59468]
Member: glutathione gamma-glutamate hydrolase (EC 3.4.19.13); gamma-glutamyltransferase (EC 2.3.2.2). Genes: AYI70_g10935 (A0A1R1X452), AYI70_g1681 (A0A1R1YBH8), AYI69_g272 (A0A1R1YTI6)
  glutathione + H2O = L-cysteinylglycine + L-glutamate [RHEA:28807]
  an S-substituted glutathione + H2O = an S-substituted L-cysteinylglycine + L-glutamate [RHEA:59468]
  an N-terminal (5-L-glutamyl)-[peptide] + an alpha-amino acid = 5-L-glutamyl amino acid + an N-terminal L-alpha-aminoacyl-[peptide] [RHEA:23904]
Member: glutathione gamma-glutamate hydrolase (EC 3.4.19.13); gamma-glutamyltransferase (EC 2.3.2.2). Genes: AYI69_g9379 (A0A1R1XD37), AYI70_g8301 (A0A1R1XGM3), AYI69_g4988 (A0A1R1XJP2), AYI70_g7438 (A0A1R1XKP2)
  an S-substituted glutathione + H2O = an S-substituted L-cysteinylglycine + L-glutamate [RHEA:59468]
  an N-terminal (5-L-glutamyl)-[peptide] + an alpha-amino acid = 5-L-glutamyl amino acid + an N-terminal L-alpha-aminoacyl-[peptide] [RHEA:23904]
  glutathione + H2O = L-cysteinylglycine + L-glutamate [RHEA:28807]
Member: glutathione gamma-glutamate hydrolase (EC 3.4.19.13); gamma-glutamyltransferase (EC 2.3.2.2). Genes: AYI70_g6462 (A0A1R1XPT3), AYI69_g1350 (A0A1R1YQN0)
  an S-substituted glutathione + H2O = an S-substituted L-cysteinylglycine + L-glutamate [RHEA:59468]
  glutathione + H2O = L-cysteinylglycine + L-glutamate [RHEA:28807]
  an N-terminal (5-L-glutamyl)-[peptide] + an alpha-amino acid = 5-L-glutamyl amino acid + an N-terminal L-alpha-aminoacyl-[peptide] [RHEA:23904]
